A KEGG organism pathway
Organism: Pseudoxanthomonas suwonensis 11-1 (Prokaryotes > Bacteria > other Gammaproteobacteria > Pseudoxanthomonas)
Derived from the reference map by orthology, which does not show that the pathway is active here.

Reactions
3-Hydroxy-3-(4-methylpent-3-en-1-yl)glutaryl-CoA => 7-Methyl-3-oxo-6-octenoyl-CoA. 3-Hydroxy-3-(4-methylpent-3-en-1-yl)glutaryl-CoA <=> 7-Methyl-3-oxo-6-octenoyl-CoA + Acetate (R08090, EC 4.1.3.4). Catalysed by hydroxymethylglutaryl-CoA lyase: Psesu_1648.
7-Methyl-3-oxo-6-octenoyl-CoA => 5-Methylhex-4-enoyl-CoA. 7-Methyl-3-oxo-6-octenoyl-CoA + CoA <=> 5-Methylhex-4-enoyl-CoA + Acetyl-CoA (R08091, EC 2.3.1.16). Catalysed by acetyl-CoA acyltransferase: Psesu_1391.
(2E)-5-Methylhexa-2,4-dienoyl-CoA => 3-Hydroxy-5-methylhex-4-enoyl-CoA. (2E)-5-Methylhexa-2,4-dienoyl-CoA + H2O <=> 3-Hydroxy-5-methylhex-4-enoyl-CoA (R08093, EC 4.2.1.17). Catalysed by 3-hydroxyacyl-CoA dehydrogenase / enoyl-CoA hydratase / 3-hydroxybutyryl-CoA epimerase: Psesu_1994.
3-Hydroxy-5-methylhex-4-enoyl-CoA => 5-Methyl-3-oxo-4-hexenoyl-CoA. 3-Hydroxy-5-methylhex-4-enoyl-CoA + NAD+ <=> 5-Methyl-3-oxo-4-hexenoyl-CoA + NADH + H+ (R08094, EC 1.1.1.35). Catalysed by 3-hydroxyacyl-CoA dehydrogenase / enoyl-CoA hydratase / 3-hydroxybutyryl-CoA epimerase: Psesu_1994.
5-Methyl-3-oxo-4-hexenoyl-CoA => 3-Methylcrotonyl-CoA. 5-Methyl-3-oxo-4-hexenoyl-CoA + CoA <=> 3-Methylcrotonyl-CoA + Acetyl-CoA (R08095, EC 2.3.1.16). Catalysed by acetyl-CoA acyltransferase: Psesu_1391.
cis-2-Methyl-5-isopropylhexa-2,5-dienoyl-CoA => 3-Hydroxy-2,6-dimethyl-5-methylene-heptanoyl-CoA. cis-2-Methyl-5-isopropylhexa-2,5-dienoyl-CoA + H2O <=> 3-Hydroxy-2,6-dimethyl-5-methylene-heptanoyl-CoA (R06411, EC 4.2.1.17). Catalysed by 3-hydroxyacyl-CoA dehydrogenase / enoyl-CoA hydratase / 3-hydroxybutyryl-CoA epimerase: Psesu_1994.
trans-2-Methyl-5-isopropylhexa-2,5-dienoyl-CoA => 3-Hydroxy-2,6-dimethyl-5-methylene-heptanoyl-CoA. trans-2-Methyl-5-isopropylhexa-2,5-dienoyl-CoA + H2O <=> 3-Hydroxy-2,6-dimethyl-5-methylene-heptanoyl-CoA (R06412, EC 4.2.1.17). Catalysed by 3-hydroxyacyl-CoA dehydrogenase / enoyl-CoA hydratase / 3-hydroxybutyryl-CoA epimerase: Psesu_1994.
Links (R)-(+)-Citronellal and Citronellate. (R)-(+)-Citronellal + NAD+ + H2O <=> Citronellate + NADH + H+ (R08087, EC 1.2.1.-). Catalysed by citronellol/citronellal dehydrogenase: Psesu_2659.
Links (S)-(-)-Citronellal and Citronellate. (S)-(-)-Citronellal + NAD+ + H2O <=> Citronellate + NADH + H+ (R08096, EC 1.2.1.-). Catalysed by citronellol/citronellal dehydrogenase: Psesu_2659.
Links beta-Citronellol and (R)-(+)-Citronellal. beta-Citronellol + NAD+ <=> (R)-(+)-Citronellal + NADH + H+ (R10125, EC 1.1.1.-). Catalysed by citronellol/citronellal dehydrogenase: Psesu_2659.
Links (-)-Citronellol and (S)-(-)-Citronellal. (-)-Citronellol + NAD+ <=> (S)-(-)-Citronellal + NADH + H+ (R10126, EC 1.1.1.-). Catalysed by citronellol/citronellal dehydrogenase: Psesu_2659.

This pathway is Pinene, camphor and geraniol degradation - Pseudoxanthomonas suwonensis 11-1.
KEGG pathway psu00907
Class: Metabolism > Metabolism of terpenoids and polyketides
